MapMan bin: Nucleotide metabolism > pyrimidines > de novo biosynthesis > dihydroorotate dehydrogenase
Species: Lupinus albus
Database: MapMan bin assignment (PLAZA 5.0)
Identifier: 6.2.1.4
Parent bin: Nucleotide metabolism > pyrimidines > de novo biosynthesis

Genes assigned to this bin (1):
- Lalb_Chr02g0143631
